Organism: Acinetobacter brisouii CIP 110357. Proteins placed by automatic annotation (unreviewed entries).

Sub-pathway: L-glutamate from L-proline
Step 2 of 2: L-glutamate gamma-semialdehyde dehydrogenase (EC 1.2.1.88); proline dehydrogenase (EC 1.5.5.2). Genes: P255_01668 (V2UMF7)
  L-glutamate 5-semialdehyde + NAD(+) + H2O = L-glutamate + NADH + 2 H(+) [RHEA:30235]
  L-proline + a quinone = (S)-1-pyrroline-5-carboxylate + a quinol + H(+) [RHEA:23784]

Pathway: L-proline degradation into L-glutamate (amino-acid degradation) in Acinetobacter brisouii CIP 110357.
